A KEGG organism pathway
Organism: Cryptosporidium hominis (Eukaryotes > Protists > Alveolates > Apicomplexans)
Derived from the reference map by orthology, which does not show that the pathway is active here.

Reaction sequence 1:
Step 1: alpha-D-Glucose => alpha-D-Glucose 6-phosphate. ATP + alpha-D-Glucose <=> ADP + alpha-D-Glucose 6-phosphate (R01786, EC 2.7.1.1). Catalysed by hexokinase: Chro.60435.
Step 2: alpha-D-Glucose 6-phosphate <=> D-Glucose 1-phosphate. D-Glucose 1-phosphate <=> alpha-D-Glucose 6-phosphate (R00959, EC 5.4.2.2). Catalysed by phosphoglucomutase: Chro.20343.
Step 3: D-Glucose 1-phosphate <=> UDP-glucose. UTP + D-Glucose 1-phosphate <=> Diphosphate + UDP-glucose (R00289, EC 2.7.7.64). Catalysed by UDP-sugar pyrophosphorylase: Chro.70213.

Reaction sequence 2:
Step 1: D-Mannose => D-Mannose 6-phosphate. ATP + D-Mannose <=> ADP + D-Mannose 6-phosphate (R01326, EC 2.7.1.1). Catalysed by hexokinase: Chro.60435.
Step 2: D-Mannose 6-phosphate <=> D-Mannose 1-phosphate (R01818, EC 5.4.2.8). Catalysed by phosphomannomutase: Chro.40115, Chro.40116.
Step 3: D-Mannose 1-phosphate <=> GDP-mannose. GTP + D-Mannose 1-phosphate <=> Diphosphate + GDP-mannose (R00885, EC 2.7.7.13). Catalysed by mannose-1-phosphate guanylyltransferase: Chro.20192.

Reaction sequence 3 (genes listed for only part of it):
Step 1: D-Fructose 6-phosphate => D-Glucosamine 6-phosphate. L-Glutamine + D-Fructose 6-phosphate <=> L-Glutamate + D-Glucosamine 6-phosphate (R00768, EC 2.6.1.16). Catalysed by glutamine---fructose-6-phosphate transaminase (isomerizing): Chro.10420.
Step 2: D-Glucosamine 6-phosphate => N-Acetyl-D-glucosamine 6-phosphate. Reaction R02058. No gene is listed for this step.
Step 3: N-Acetyl-D-glucosamine 6-phosphate <=> N-Acetyl-alpha-D-glucosamine 1-phosphate (R08193, EC 5.4.2.3). Catalysed by phosphoacetylglucosamine mutase: Chro.40374.
Step 4: N-Acetyl-alpha-D-glucosamine 1-phosphate => UDP-N-acetyl-alpha-D-glucosamine. UTP + N-Acetyl-alpha-D-glucosamine 1-phosphate <=> Diphosphate + UDP-N-acetyl-alpha-D-glucosamine (R00416, EC 2.7.7.23). Catalysed by UDP-N-acetylglucosamine/UDP-N-acetylgalactosamine diphosphorylase: Chro.40100.

Reaction sequence 4 (genes listed for only part of it):
Step 1: UDP-glucose => UDP-glucuronate. UDP-glucose + H2O + 2 NAD+ <=> UDP-glucuronate + 2 NADH + 2 H+ (R00286, EC 1.1.1.22). Catalysed by UDPglucose 6-dehydrogenase: Chro.80111.
Step 2: UDP-glucuronate => UDP-D-xylose. UDP-glucuronate <=> UDP-D-xylose + CO2 (R01384, EC 4.1.1.35). Catalysed by UDP-glucuronate decarboxylase: Chro.20206.
Step 3: UDP-D-xylose <=> UDP-L-arabinose. Reaction R01473. No gene is listed for this step.

Further reactions:
  N-Acetyl-alpha-D-galactosamine 1-phosphate <=> UDP-N-acetyl-D-galactosamine. UTP + N-Acetyl-alpha-D-galactosamine 1-phosphate <=> Diphosphate + UDP-N-acetyl-D-galactosamine (R10183, EC 2.7.7.83). Catalysed by UDP-N-acetylglucosamine/UDP-N-acetylgalactosamine diphosphorylase: Chro.40100.
  beta-L-Arabinose 1-phosphate <=> UDP-L-arabinose. UTP + beta-L-Arabinose 1-phosphate <=> Diphosphate + UDP-L-arabinose (R03077, EC 2.7.7.64). Catalysed by UDP-sugar pyrophosphorylase: Chro.70213.
  UDP-glucose <=> UDP-alpha-D-galactose (R00291, EC 5.1.3.2). Catalysed by UDP-glucose 4-epimerase: Chro.40292.
  D-Glucuronate 1-phosphate <=> UDP-glucuronate. UTP + D-Glucuronate 1-phosphate <=> Diphosphate + UDP-glucuronate (R01381, EC 2.7.7.64). Catalysed by UDP-sugar pyrophosphorylase: Chro.70213.
  D-Glucosamine => D-Glucosamine 6-phosphate. ATP + D-Glucosamine <=> ADP + D-Glucosamine 6-phosphate (R01961, EC 2.7.1.1). Catalysed by hexokinase: Chro.60435.
  alpha-D-Glucose 6-phosphate <=> beta-D-Fructose 6-phosphate (R02740, EC 5.3.1.9). Catalysed by glucose-6-phosphate isomerase: Chro.20336.
  alpha-D-Glucose 6-phosphate <=> D-Fructose 6-phosphate (R13199, EC 5.3.1.9). Catalysed by glucose-6-phosphate isomerase: Chro.20336.
  alpha-D-Galactose 1-phosphate <=> UDP-alpha-D-galactose. UTP + alpha-D-Galactose 1-phosphate <=> Diphosphate + UDP-alpha-D-galactose (R00502, EC 2.7.7.64). Catalysed by UDP-sugar pyrophosphorylase: Chro.70213.
  D-Fructose => D-Fructose 6-phosphate. ATP + D-Fructose <=> ADP + D-Fructose 6-phosphate (R00760, EC 2.7.1.1). Catalysed by hexokinase: Chro.60435.
  alpha-D-Xylose 1-phosphate <=> UDP-D-xylose. UTP + alpha-D-Xylose 1-phosphate <=> Diphosphate + UDP-D-xylose (R01471, EC 2.7.7.64). Catalysed by UDP-sugar pyrophosphorylase: Chro.70213.

Compounds on the reference map, across all species:
UDP-glucose; D-Glucose; UDP-N-acetyl-alpha-D-glucosamine; UDP-alpha-D-galactose; D-Fructose 6-phosphate; D-Fructose; GDP-mannose; D-Glucose 1-phosphate; CMP-N-acetylneuraminate; N-Acetyl-D-glucosamine; D-Mannose; UDP-glucuronate; D-Xylose; UDP-D-xylose; D-Glucuronate; UDP-N-acetyl-D-galactosamine; D-Arabinose; L-Arabinose; alpha-D-Glucose; N-Acetylneuraminate; D-Mannose 6-phosphate; GDP-L-fucose; D-Glucosamine; D-Galacturonate; D-Glucosamine 6-phosphate; N-Acetyl-D-glucosamine 6-phosphate; GDP-glucose; alpha-D-Galactose 1-phosphate; Chitin; ADP-glucose; CDP-glucose; UDP-D-galacturonate; D-Mannose 1-phosphate; N-Acetyl-D-mannosamine; alpha-D-Glucose 6-phosphate; Pectin; Chitosan; UDP-L-arabinose; GDP-D-mannuronate; alpha-D-Galactose; Ferricytochrome b5; Ferrocytochrome b5; L-Fucose; UDP-N-acetylmuramate; N-Acetyl-D-galactosamine; UDP-N-acetyl-D-mannosamine; CDP-4-dehydro-6-deoxy-D-glucose; GDP-4-dehydro-6-deoxy-D-mannose; UDP-apiose; Chitobiose; CDP-abequose; UDP-L-rhamnose; GDP-L-galactose; 1,4-beta-D-Xylan; Arabinan; N-Acetylmuramate; GDP-6-deoxy-D-talose; L-Fucose 1-phosphate; GDP-6-deoxy-D-mannose; N-Glycoloyl-neuraminate; CDP-3,6-dideoxy-D-glucose; CDP-3,6-dideoxy-D-mannose; CMP-N-glycoloylneuraminate; UDP-alpha-D-galactofuranose; beta-L-Arabinose 1-phosphate; 1-Phospho-alpha-D-galacturonate; UDP-4-dehydro-6-deoxy-D-glucose; N-Acetyl-D-mannosamine 6-phosphate; CDP-4-dehydro-3,6-dideoxy-D-glucose; N-Acetyl-alpha-D-glucosamine 1-phosphate; UDP-N-acetyl-2-amino-2-deoxy-D-glucuronate; UDP-2-acetamido-4-dehydro-2,6-dideoxyglucose; UDP-2-acetamido-4-amino-2,4,6-trideoxy-alpha-D-glucose; UDP-N-acetyl-3-(1-carboxyvinyl)-D-glucosamine; D-Glucuronate 1-phosphate; D-Glucosaminide; alpha-D-Glucosamine 1-phosphate; UDP-N-acetyl-D-mannosaminouronate; N-Acetylneuraminate 9-phosphate; D-Galactosamine 6-phosphate; UDP-6-sulfoquinovose; UDP-N-acetyl-D-galactosaminuronic acid; GDP-L-gulose; UDP-L-Ara4N; UDP-L-Ara4FN; UDP-L-Ara4O; Undecaprenyl phosphate alpha-L-Ara4FN; Undecaprenyl phosphate alpha-L-Ara4N; alpha-D-Arabinopyranose 1-phosphate; N-Acetylmuramic acid 6-phosphate; GDP-D-arabinopyranose; CDP-4-dehydro-3,6-dideoxy-D-glucose epimer; CDP-ascarylose; UDP-4-keto-rhamnose; N-Acetyl-alpha-D-galactosamine 1-phosphate; UDP-L-arabinofuranose; UDP-2,3-diacetamido-2,3-dideoxy-alpha-D-glucuronate; UDP-2,3-diacetamido-2,3-dideoxy-alpha-D-mannuronate; 1,6-Anhydro-N-acetyl-beta-muramate; UDP-2-acetamido-2,6-dideoxy-beta-L-arabino-hexos-4-ulose; UDP-4-amino-4,6-dideoxy-N-acetyl-beta-L-altrosamine; UDP-2,4-bis(acetamido)-2,4,6-trideoxy-beta-L-altropyranose; 2,4-Bis(acetamido)-2,4,6-trideoxy-beta-L-altropyranose; Pseudaminic acid; CMP-pseudaminic acid; UDP-N,N'-diacetylbacillosamine; UDP-2-acetamido-3-amino-2,3-dideoxy-alpha-D-glucuronate; UDP-2-acetamido-2-deoxy-alpha-D-ribo-hex-3-uluronate; N,N'-Diacetyllegionaminate; CMP-N,N'-diacetyllegionaminate; 2,4-Diacetamido-2,4,6-trideoxy-D-mannopyranose; GDP-4-amino-4,6-dideoxy-alpha-D-mannose; GDP-4-acetamido-4,6-dideoxy-alpha-D-mannose; 3-Deoxy-D-glycero-D-galacto-non-2-ulopyranosonate; N-Acetylmuramic acid alpha-1-phosphate; 3-Deoxy-D-glycero-D-galacto-non-2-ulopyranosonate 9-phosphate; CMP-3-deoxy-D-glycero-D-galacto-non-2-ulopyranosonate; alpha-D-Galactosamine 1-phosphate

Name of this pathway: Amino sugar and nucleotide sugar metabolism - Cryptosporidium hominis
KEGG pathway cho00520
Class: Metabolism > Carbohydrate metabolism

Modules complete in this genome:
  UDP-Glc biosynthesis, Glc => UDP-Glc (M00549)
  GDP-Man biosynthesis, Man => GDP-Man (M01015)

Related pathways:
  Glycolysis / Gluconeogenesis; Pentose and glucuronate interconversions; Fructose and mannose metabolism; Galactose metabolism; Ascorbate and aldarate metabolism; Starch and sucrose metabolism; N-Glycan biosynthesis
